# Protein biosynthesis > ribosome biogenesis > small ribosomal subunit (SSU) > SSU proteome > component RPS11

Organism: Tripterygium wilfordii
Source: MapMan bin assignment (PLAZA 5.0)

Genes assigned to this bin (4):
- TWI63G0863
- TWI59G0239
- TWI34G0077
- TWI23G0919

Identifier: 17.1.3.1.12
Parent bin: Protein biosynthesis > ribosome biogenesis > small ribosomal subunit (SSU) > SSU proteome
